MapMan bin: Photosynthesis > photophosphorylation > cytochrome b6/f complex > assembly > assembly factor (DAC)
Species: Arabidopsis thaliana
Database: MapMan bin assignment (PLAZA 5.0)
Identifier: 1.1.2.9.6
Parent bin: Photosynthesis > photophosphorylation > cytochrome b6/f complex > assembly

Genes assigned to this bin (1):
- DAC (uncharacterized protein)
